Organism: Patulibacter medicamentivorans. Proteins placed by automatic annotation (unreviewed entries).

Sub-pathway: 4-amino-2-methyl-5-diphosphomethylpyrimidine from 5-amino-1-(5-phospho-D-ribosyl)imidazole
Step 2 of 3: hydroxymethylpyrimidine kinase (EC 2.7.1.49); phosphooxymethylpyrimidine kinase (EC 2.7.4.7). Genes: PAI11_13490 (H0E3H8)
  4-amino-5-hydroxymethyl-2-methylpyrimidine + ATP = 4-amino-2-methyl-5-(phosphooxymethyl)pyrimidine + ADP + H(+) [RHEA:23096]
  4-amino-2-methyl-5-(phosphooxymethyl)pyrimidine + ATP = 4-amino-2-methyl-5-(diphosphooxymethyl)pyrimidine + ADP [RHEA:19893]

Sub-pathway: 4-methyl-5-(2-phosphoethyl)-thiazole from 5-(2-hydroxyethyl)-4-methylthiazole
Step 1 of 1: hydroxyethylthiazole kinase (EC 2.7.1.50). Genes: thiM (PAI11_41300, H0EBA1)
  5-(2-hydroxyethyl)-4-methylthiazole + ATP = 4-methyl-5-(2-phosphooxyethyl)-thiazole + ADP + H(+) [RHEA:24212]

Sub-pathway: thiamine diphosphate from thiamine phosphate
Step 1 of 1: thiamine-phosphate kinase (EC 2.7.4.16). Genes: thiL (PAI11_35460, H0E9M6)
  thiamine phosphate + ATP = thiamine diphosphate + ADP [RHEA:15913]

Not placed at a step:
Member: phosphomethylpyrimidine synthase (EC 4.1.99.17). Genes: thiC (PAI11_08640, H0E251)
  5-amino-1-(5-phospho-beta-D-ribosyl)imidazole + S-adenosyl-L-methionine = 4-amino-2-methyl-5-(phosphooxymethyl)pyrimidine + CO + 5'-deoxyadenosine + formate + L-methionine + 3 H(+) [RHEA:24840]
Member: thiazole synthase (EC 2.8.1.10). Genes: thiG (PAI11_02960, H0E0I8)
  [ThiS sulfur-carrier protein]-C-terminal-Gly-aminoethanethioate + 2-iminoacetate + 1-deoxy-D-xylulose 5-phosphate = [ThiS sulfur-carrier protein]-C-terminal Gly-Gly + 2-[(2R,5Z)-2-carboxy-4-methylthiazol-5(2H)-ylidene]ethyl phosphate + 2 H2O + H(+) [RHEA:26297]

Pathway: thiamine diphosphate biosynthesis (cofactor biosynthesis) in Patulibacter medicamentivorans.
